Aminosugar metabolism in Campylobacter coli BFR CA 9557
Subsystem of AGORA2 Campylobacter coli BFR CA 9557, a genome-scale metabolic model of Campylobacter coli BFR CA 9557, version 2.01. It holds 7 reactions and 7 genes.

reaction | equation | compartment | EC | gene rule | PMID
Glutamine-Fructose-6-Phosphate Transaminase | D-Fructose 6-phosphate + L-glutamine → D-Glucosamine 6-phosphate + L-glutamate | cytosol | 2.6.1.16 | Campylobacter_coli_BFR_CA_9557__.RAST.CDS.1746 | -
UDP-N-Acetylglucosamine Diphosphorylase | N-Acetyl-D-glucosamine 1-phosphate + H+ + UTP → Diphosphate + UDP-N-acetyl-alpha-D-glucosamine(2-) | cytosol | 2.7.7.23 | Campylobacter_coli_BFR_CA_9557__.RAST.CDS.1100 and Campylobacter_coli_BFR_CA_9557__.RAST.CDS.1100 | -
UDP-N-acetylglucosamine 2-epimerase | UDP-N-acetyl-alpha-D-glucosamine(2-) ⇌ UDP-N-acetyl-D-mannosamine | cytosol | 5.1.3.14 | Campylobacter_coli_BFR_CA_9557__.RAST.CDS.1707 | -
UDP-N-acetyl-D-glucosamine 2-epimerase (Hydrolysis) | H2O + UDP-N-acetyl-alpha-D-glucosamine(2-) ⇌ N-acetyl-D-mannosamine + H+ + UDP | cytosol | 3.2.1.183, 5.1.3.14, 5.1.3.7 | Campylobacter_coli_BFR_CA_9557__.RAST.CDS.1707 | -
UDP-N-Acetylglucosamine 4-Epimerase | UDP-N-acetyl-alpha-D-glucosamine(2-) ⇌ UDP-N-acetyl-D-galactosamine(2-) | cytosol | 5.1.3.7 | Campylobacter_coli_BFR_CA_9557__.RAST.CDS.1699 or Campylobacter_coli_BFR_CA_9557__.RAST.CDS.1431 | -
UDP-N-acetylglucosamine acyltransferase | (R)-3-Hydroxytetradecanoyl-[acyl-carrier protein] + UDP-N-acetyl-alpha-D-glucosamine(2-) ⇌ acyl carrier protein + UDP-3-O-(3-hydroxytetradecanoyl)-N-acetylglucosamine | cytosol | 2.3.1.129 | Campylobacter_coli_BFR_CA_9557__.RAST.CDS.584 | -
UDP-N-acetylglucosamine 1-carboxyvinyltransferase (EC 2.5.1.7) | Phosphoenolpyruvate + UDP-N-acetyl-alpha-D-glucosamine(2-) ⇌ phosphate + UDP-N-acetyl-3-O-(1-carboxyvinyl)-D-glucosamine | cytosol | 2.5.1.7 | Campylobacter_coli_BFR_CA_9557__.RAST.CDS.1207 | -